Organism: Sequoiadendron giganteum
Source: MapMan bin assignment (PLAZA 5.0)

Genes assigned to this bin (8):
SEGI_27716, SEGI_03094, SEGI_37809, SEGI_24939, SEGI_21846, SEGI_16240, SEGI_35925, SEGI_26771

MapMan bin: Lipid metabolism > lipid degradation > phospholipase activities > phospholipase C activities > phospholipase C (nPLC)
Identifier: 5.7.2.3.1
Parent bin: Lipid metabolism > lipid degradation > phospholipase activities > phospholipase C activities
